Fatty acid biosynthesis in Gossypium hirsutum

Class: Lipid metabolism. Proteins placed by automatic annotation (unreviewed entries).

Member: beta-ketoacyl-[acyl-carrier-protein] synthase III (EC 2.3.1.180). Genes: D9J067, LOC107896515 (A0A1U8IGD2)
  malonyl-[ACP] + acetyl-CoA + H(+) = 3-oxobutanoyl-[ACP] + CO2 + CoA [RHEA:12080]
Member: 3-oxoacyl-[acyl-carrier-protein] reductase (EC 1.1.1.100). Genes: LOC107898039 (A0A1U8ILU1), LOC107903899 (A0A1U8J5G3)
  a (3R)-hydroxyacyl-[ACP] + NADP(+) = a 3-oxoacyl-[ACP] + NADPH + H(+) [RHEA:17397]
Member: very-long-chain 3-oxoacyl-CoA synthase (EC 2.3.1.199). Genes: A9XU45, A9XU46, A9XU47, KCS2 (A9XUG6), Q2QCW7, FDH (Q8VWP9), LOC107929116 (A0A0N7IDX9), KCS9 (A0A0N7IDY0), KCS17 (A0A0N7IDY1), LOC107910190 (A0A0N7IDY2), KCS41 (A0A0N7IDY4), KCS49 (A0A0N7IDY5), KCS6 (A0A0P0FHW5), LOC107905432 (A0A0P0FHY8), KCS29 (A0A0P0FI04), KCS40 (A0A0P0FI08), KCS8 (A0A0P0FLZ4), KCS20 (A0A0P0FM01), KCS31 (A0A0P0FM12), KCS43 (A0A0P0FM18), LOC107897764 (A0A0P0FP95), KCS13 (A0A0P0FPA4), KCS24 (A0A0P0FPB2), KCS36 (A0A0P0FPB9), KCS47 (A0A0P0FPC7), KCS11 (A0A0P0FXH1), KCS22 (A0A0P0FXH7), KCS34 (A0A0P0FXI7), KCS10 (A0A0P0G291), LOC107963574 (A0A0P0G296), KCS32 (A0A0P0G2A4), KCS44 (A0A0P0G2A9), LOC107908784 (A0A0P0G637), KCS15 (A0A0P0G644), KCS38 (A0A0P0G659), KCS50 (A0A0P0G666), KCS23 (A0A0P0G896), KCS35 (A0A0P0G8A6), KCS46 (A0A0P0G8B1), KCS58 (A0A0P0G8B7), LOC107886641 (A0A0P0GDG5), LOC107907251 (A0A0P0GEK5), KCS19 (A0A0P0GEL1), KCS30 (A0A0P0GEL5), KCS42 (A0A0P0GEM1), KCS5 (A0A0P0GG83), KCS16 (A0A0P0GG90), KCS28 (A0A0P0GG99), KCS39 (A0A0P0GGA3), KCS51 (A0A0P0GGB8), LOC107887123 (A0A1U8HTS9), LOC107891913 (A0A1U8I257), LOC107892085 (A0A1U8I2U8), LOC107897760 (A0A1U8IL37), LOC107897791 (A0A1U8IL40), LOC107897788 (A0A1U8IR12), LOC107897789 (A0A1U8ISF8), LOC107901193 (A0A1U8IWS6), LOC107907434 (A0A1U8JJ34), LOC107910371 (A0A1U8JTT8), LOC107909579 (A0A1U8JV59), LOC107917594 (A0A1U8KIN5), LOC107922145 (A0A1U8L371), LOC107923297 (A0A1U8L768), LOC107923876 (A0A1U8L819), LOC107925982 (A0A1U8LGE0), LOC107928537 (A0A1U8LKZ6), LOC107927815 (A0A1U8LMM4), LOC107928898 (A0A1U8LQF7), LOC107930667 (A0A1U8LTE7), LOC107930666 (A0A1U8LTH1), LOC107933940 (A0A1U8M4L0), LOC107936954 (A0A1U8MEE5), LOC107941561 (A0A1U8MUW1), LOC107954422 (A0A1U8P5G1), LOC107960424 (A0A1U8PM64), LOC107959894 (A0A1U8PMJ2)
  a very-long-chain acyl-CoA + malonyl-CoA + H(+) = a very-long-chain 3-oxoacyl-CoA + CO2 + CoA [RHEA:32727]
Member: very-long-chain (3R)-3-hydroxyacyl-CoA dehydratase (EC 4.2.1.134). Genes: PAS2-2 (V5M156), PAS2-1 (V5M181), LOC121202797 (A0A1U8K4J5), LOC107963934 (A0A1U8PXU6)
  a very-long-chain (3R)-3-hydroxyacyl-CoA = a very-long-chain (2E)-enoyl-CoA + H2O [RHEA:45812]
Other members. Genes: BCCP1 (A8RWF8), LOC107888545 (A0A1U8HW58), LOC107892382 (A0A1U8I3Y7), LOC107895051 (A0A1U8IH93), LOC107896515 (A0A1U8IN07), LOC107901772 (A0A1U8J447), LOC107912217 (A0A1U8JZW5), LOC107919152 (A0A1U8KNW7), LOC107920051 (A0A1U8KRH6), LOC107934356 (A0A1U8M683), LOC107960377 (A0A1U8PLX9)
